Citrate cycle (TCA cycle) in Erwinia carotovora subsp. atroseptica (strain SCRI 1043 / ATCC BAA-672)
Subsystem of Path2Models BMID000000140980, a genome-scale metabolic model of Erwinia carotovora subsp. atroseptica (strain SCRI 1043 / ATCC BAA-672). It holds 25 reactions and 52 genes.
The model assigns no subsystems; reactions are grouped by the KEGG pathway of their KEGG reaction, so a group may be only a fragment of its pathway. Arrows are two-way because the pipeline did not curate directions.

1. oxalosuccinate carboxy-lyase (2-oxoglutarate-forming), EC 1.1.1.41, 1.1.1.42, 4.1.1.-
   H(+) + oxalatosuccinate(3-) <=> CO(2) + 2-oxoglutarate  (intracellular)
   Genes: ECA2439

2. R00621, EC 1.2.4.2
   2 H(+) + 2-oxoglutarate + Thiamine diphosphate <=> CO(2) + 3-Carboxy-1-hydroxypropyl-ThPP  (intracellular)
   Genes: ECA1361 or ECA1362 or ECA3787

3. R03316, EC 1.2.4.2
   [Dihydrolipoyllysine-residue succinyltransferase] S-succinyldihydrolipoyllysine + Thiamine diphosphate <=> 3-Carboxy-1-hydroxypropyl-ThPP + Enzyme N6-(lipoyl)lysine  (intracellular)
   Genes: ECA1361 or ECA1362 or ECA3787

4. R03270, EC 1.2.4.1
   H(+) + [Dihydrolipoyllysine-residue acetyltransferase] S-acetyldihydrolipoyllysine + Thiamine diphosphate <=> 2-Hydroxyethyl-ThPP + Enzyme N6-(lipoyl)lysine  (intracellular)
   Genes: ECA3789 or ECA3787 or ECA3788

5. pyruvate:thiamin diphosphate acetaldehydetransferase (decarboxylating), EC 1.2.4.1, 2.2.1.6, 4.1.1.1
   H(+) + H(+) + pyruvate + Thiamine diphosphate <=> CO(2) + 2-Hydroxyethyl-ThPP  (intracellular)
   Genes: ECA3789 or ECA0741 or ECA1426 or ECA3828 or ECA3829 or ECA3848 or ECA3849 or ECA4228 or ECA4229 or ECA3787 or ECA3788 or MetaCyc_GJNB_3865_MONOMER

6. ATP:oxaloacetate carboxy-lyase (transphosphorylating;phosphoenolpyruvate-forming), EC 4.1.1.49
   CO(2) + ADP + phosphoenolpyruvate <=> ATP + oxaloacetate  (intracellular)
   Genes: ECA4106 or ECA0187 or MetaCyc_GJNB_4190_MONOMER

7. acetyl-CoA:oxaloacetate C-acetyltransferase (thioester-hydrolysing), EC 2.3.3.1, 2.3.3.3, 4.1.3.7
   H2O + acetyl-CoA(4-) + oxaloacetate <=> H(+) + CoA + citrate  (intracellular)
   Genes: ECA1356 or ECA4121 or ECA2571 or ECA2572 or ECA2573 or ECA4117 or MetaCyc_GJNB_1393_MONOMER or MetaCyc_GJNB_4205_MONOMER

8. citrate hydro-lyase (cis-aconitate-forming), EC 4.2.1.3, 4.2.1.4
   H2O + cis-aconitate(3-) <=> citrate  (intracellular)
   Genes: ECA1941 or ECA3778 or MetaCyc_GJNB_1982_MONOMER or MetaCyc_GJNB_3854_MONOMER

9. acetyl-CoA:oxaloacetate C-acetyltransferase [(pro-S)-carboxymethyl-forming, ADP-phosphorylating], EC 2.3.3.8, 4.1.3.6
   CoA + citrate + ATP <=> acetyl-CoA(4-) + oxaloacetate + ADP + phosphate  (intracellular)
   Genes: ECA1356 or ECA4121 or ECA2571 or ECA2572 or ECA2573 or ECA4117

10. acetyl-CoA:enzyme N6-(dihydrolipoyl)lysine S-acetyltransferase, EC 2.3.1.12
   dihydrolipoylprotein + acetyl-CoA(4-) <=> CoA + [Dihydrolipoyllysine-residue acetyltransferase] S-acetyldihydrolipoyllysine  (intracellular)
   Genes: ECA3788 or ECA3787 or ECA3789

11. pyruvate:ferredoxin 2-oxidoreductase (CoA-acetylating), EC 1.2.7.-, 1.2.7.1
   H(+) + CO(2) + reduced ferredoxin + acetyl-CoA(4-) <=> CoA + oxidized ferredoxin + pyruvate  (intracellular)
   Genes: ECA2597 or ECA3768 or ECA3787 or ECA3788 or ECA3789 or ECA0824 or ECA2957

12. 2-oxoglutarate:ferredoxin oxidoreductase (decarboxylating), EC 1.2.7.3
   2 H(+) + CO(2) + 2 reduced ferredoxin + succinyl-CoA(5-) <=> CoA + 2 oxidized ferredoxin + 2-oxoglutarate  (intracellular)
   Genes: ECA1361 or ECA1362 or ECA3787

13. Isocitrate:NAD+ oxidoreductase (decarboxylating), EC 1.1.1.286, 1.1.1.41
   NAD(+) + isocitrate(3-) <=> NADH(2-) + CO(2) + 2-oxoglutarate  (intracellular)
   Genes: ECA2439

14. GTP:oxaloacetate carboxy-lyase (adding GTP;phosphoenolpyruvate-forming), EC 4.1.1.32
   H(+) + oxaloacetate + GTP <=> CO(2) + GDP(2-) + phosphoenolpyruvate  (intracellular)
   Genes: ECA0187 or ECA4106

15. ITP:oxaloacetate carboxy-lyase (adding ITP; phosphoenolpyruvate-forming), EC 4.1.1.32, 4.1.1.49
   H(+) + CO(2) + phosphoenolpyruvate + IDP <=> ITP(3-) + oxaloacetate  (intracellular)
   Genes: ECA0187 or ECA4106

16. Succinate:CoA ligase (IDP-forming), EC 6.2.1.4
   H(+) + phosphate + IDP + succinyl-CoA(5-) <=> CoA + succinate(2-) + ITP(3-)  (intracellular)
   Genes: ECA1363 or ECA1364

17. Succinate:CoA ligase (ADP-forming), EC 6.2.1.4, 6.2.1.5
   ADP + phosphate + succinyl-CoA(5-) <=> CoA + succinate(2-) + ATP  (intracellular)
   Genes: ECA1363 or ECA1364

18. Succinate:CoA ligase (GDP-forming), EC 6.2.1.4
   H(+) + CoA + succinate(2-) + GTP <=> GDP(2-) + phosphate + succinyl-CoA(5-)  (intracellular)
   Genes: ECA1363 or ECA1364

19. succinyl-CoA:enzyme N6-(dihydrolipoyl)lysine S-succinyltransferase, EC 2.3.1.61
   dihydrolipoylprotein + succinyl-CoA(5-) <=> CoA + [Dihydrolipoyllysine-residue succinyltransferase] S-succinyldihydrolipoyllysine  (intracellular)
   Genes: ECA1362 or ECA1361 or ECA3787

20. Succinate:ubiquinone oxidoreductase, EC 1.3.5.1
   succinate(2-) + Ubiquinone <=> Ubiquinol + fumarate(2-)  (intracellular)
   Genes: ECA0910 or ECA1357 or ECA1358 or ECA1359 or ECA1360 or ECA1969 or ECA3969 or ECA3970 or ECA3971 or ECA3972

21. (S)-malate hydro-lyase (fumarate-forming), EC 4.2.1.2
   H2O + fumarate(2-) <=> (S)-malate  (intracellular)
   Genes: ECA0904 or ECA2262 or MetaCyc_GJNB_929_MONOMER or MetaCyc_GJNB_2305_MONOMER

22. (S)-malate:NAD+ oxidoreductase, EC 1.1.1.299, 1.1.1.37, 1.1.1.38
   H(+) + NADH(2-) + oxaloacetate <=> NAD(+) + (S)-malate  (intracellular)
   Genes: ECA0685 or MetaCyc_GJNB_702_MONOMER

23. enzyme N6-(dihydrolipoyl)lysine:NAD+ oxidoreductase, EC 1.8.1.4
   H(+) + NADH(2-) + Enzyme N6-(lipoyl)lysine <=> dihydrolipoylprotein + NAD(+)  (intracellular)
   Genes: ECA3787 or ECA1361 or ECA1362 or ECA3788 or ECA3789

24. Isocitrate:NADP+ oxidoreductase, EC 1.1.1.42
   H(+) + oxalatosuccinate(3-) + NADPH <=> NADP(+) + isocitrate(3-)  (intracellular)
   Genes: ECA2439

25. isocitrate hydro-lyase (cis-aconitate-forming), EC 4.2.1.3
   H2O + cis-aconitate(3-) <=> isocitrate(3-)  (intracellular)
   Genes: ECA1941 or ECA3778

Genes: ECA3789, ECA0741, ECA1426, ECA3828, ECA3829, ECA3848, ECA3849, ECA4228, ECA4229, ECA3787, ECA3788, MetaCyc_GJNB_3865_MONOMER, ECA1361, ECA1362, ECA4106, ECA0187, MetaCyc_GJNB_4190_MONOMER, ECA1363, ECA1364, ECA2439, ECA0904, ECA2262, MetaCyc_GJNB_929_MONOMER, MetaCyc_GJNB_2305_MONOMER, ECA1941, ECA3778, MetaCyc_GJNB_1982_MONOMER, MetaCyc_GJNB_3854_MONOMER, ECA1356, ECA4121, ECA2571, ECA2572, ECA2573, ECA4117, MetaCyc_GJNB_1393_MONOMER, MetaCyc_GJNB_4205_MONOMER, ECA0685, MetaCyc_GJNB_702_MONOMER, ECA2597, ECA3768, ECA0824, ECA2957, ECA0910, ECA1357, ECA1358, ECA1359, ECA1360, ECA1969, ECA3969, ECA3970, ECA3971, ECA3972